L-histidine biosynthesis in Thermacetogenium phaeum DSM 12270

Class: Amino-acid biosynthesis. Proteins placed by automatic annotation (unreviewed entries).

Sub-pathway: L-histidine from 5-phospho-alpha-D-ribose 1-diphosphate
Step 1 of 9: ATP phosphoribosyltransferase (EC 2.4.2.17). Genes: hisG (Tph_c08820, K4LGA4)
  1-(5-phospho-beta-D-ribosyl)-ATP + diphosphate = 5-phospho-alpha-D-ribose 1-diphosphate + ATP [RHEA:18473]
Step 3 of 9: phosphoribosyl-AMP cyclohydrolase (EC 3.5.4.19); phosphoribosyl-ATP diphosphatase (EC 3.6.1.31). Genes: hisI (Tph_c08880, K4LE20)
  1-(5-phospho-beta-D-ribosyl)-5'-AMP + H2O = 1-(5-phospho-beta-D-ribosyl)-5-[(5-phospho-beta-D-ribosylamino)methylideneamino]imidazole-4-carboxamide [RHEA:20049]
  1-(5-phospho-beta-D-ribosyl)-ATP + H2O = 1-(5-phospho-beta-D-ribosyl)-5'-AMP + diphosphate + H(+) [RHEA:22828]
Step 4 of 9: 1-(5-phosphoribosyl)-5-[(5-phosphoribosylamino)methylideneamino]imidazole-4-carboxamide isomerase (EC 5.3.1.16). Genes: hisA (Tph_c08860, K4LDM7)
  1-(5-phospho-beta-D-ribosyl)-5-[(5-phospho-beta-D-ribosylamino)methylideneamino]imidazole-4-carboxamide = 5-[(5-phospho-1-deoxy-D-ribulos-1-ylimino)methylamino]-1-(5-phospho-beta-D-ribosyl)imidazole-4-carboxamide [RHEA:15469]
Step 5 of 9: imidazole glycerol-phosphate synthase (EC 4.3.2.10). Genes: hisF (Tph_c08870, K4LGA9)
  5-[(5-phospho-1-deoxy-D-ribulos-1-ylimino)methylamino]-1-(5-phospho-beta-D-ribosyl)imidazole-4-carboxamide + L-glutamine = D-erythro-1-(imidazol-4-yl)glycerol 3-phosphate + 5-amino-1-(5-phospho-beta-D-ribosyl)imidazole-4-carboxamide + L-glutamate + H(+) [RHEA:24793]
Step 5 of 9: imidazole glycerol-phosphate synthase (EC 4.3.2.10); glutaminase (EC 3.5.1.2). Genes: hisH (Tph_c08850, K4LGL7)
  5-[(5-phospho-1-deoxy-D-ribulos-1-ylimino)methylamino]-1-(5-phospho-beta-D-ribosyl)imidazole-4-carboxamide + L-glutamine = D-erythro-1-(imidazol-4-yl)glycerol 3-phosphate + 5-amino-1-(5-phospho-beta-D-ribosyl)imidazole-4-carboxamide + L-glutamate + H(+) [RHEA:24793]
  L-glutamine + H2O = L-glutamate + NH4(+) [RHEA:15889]
Step 6 of 9: imidazoleglycerol-phosphate dehydratase (EC 4.2.1.19). Genes: hisB (Tph_c08840, K4LSR9)
  D-erythro-1-(imidazol-4-yl)glycerol 3-phosphate = 3-(imidazol-4-yl)-2-oxopropyl phosphate + H2O [RHEA:11040]
Step 7 of 9: histidinol-phosphate transaminase (EC 2.6.1.9). Genes: hisC (Tph_c15020, K4LUK5)
  L-histidinol phosphate + 2-oxoglutarate = 3-(imidazol-4-yl)-2-oxopropyl phosphate + L-glutamate [RHEA:23744]
Step 8 of 9: histidinol-phosphatase (EC 3.1.3.15). Genes: hisJ (Tph_c09740, K4LEB3), hisK (Tph_c20810, K4LK21)
  L-histidinol phosphate + H2O = L-histidinol + phosphate [RHEA:14465]
Step 9 of 9: histidinol dehydrogenase (EC 1.1.1.23). Genes: hisD (Tph_c08830, K4LE16)
  L-histidinol + 2 NAD(+) + H2O = L-histidine + 2 NADH + 3 H(+) [RHEA:20641]

Not placed at a step:
Other members. Genes: hisZ (Tph_c08810, K4LDM5)
